PpGpp biosynthesis in Parahaemophilus pittmaniae

Class: Purine metabolism. Proteins placed by automatic annotation (unreviewed entries).

Sub-pathway: ppGpp from GDP
Step 1 of 1: guanosine-3',5'-bis(diphosphate) 3'-diphosphatase (EC 3.1.7.2). Genes: spoT (NCTC13335_00008, A0A377IX40)
  guanosine 3',5'-bis(diphosphate) + H2O = GDP + diphosphate + H(+) [RHEA:14253]
